Folate transport and metabolism - Methylocapsa polymorpha
KEGG pathway mpol04981
Organism: Methylocapsa polymorpha (Prokaryotes > Bacteria > Alphaproteobacteria > Methylocapsa)
Derived from the reference map by orthology, which does not show that the pathway is active here.
Class: Organismal Systems > Digestive system

Genes:
* RZS28_04825: 5-formyltetrahydrofolate cyclo-ligase [K01934; EC 6.3.3.2]
* RZS28_18305: dihydrofolate reductase [K00287; EC 1.5.1.3]
* glyA (RZS28_14470): (GenBank) serine hydroxymethyltransferase [K00600; EC 2.1.2.1]
* RZS28_18275: thymidylate synthase [K00560; EC 2.1.1.45]
* metH (RZS28_16275): (GenBank) methionine synthase [K00548; EC 2.1.1.13]
